Solute transport > carrier-mediated transport > DMT superfamily > NST-TPT group > nucleotide sugar transporter (UTR1/5)
Magnolia biondii, MapMan bin assignment (PLAZA 5.0)

Identifier: 24.2.1.1.5
Parent bin: Solute transport > carrier-mediated transport > DMT superfamily > NST-TPT group

Genes assigned to this bin (4):
- MBI04_g42595_MAGBIO
- MBI05_g00393_MAGBIO
- MBI05_g07846_MAGBIO
- MBI02_g05733_MAGBIO
